Fanconi anemia pathway - Neodiprion virginianus
KEGG pathway nvg03460
Organism: Neodiprion virginianus (Eukaryotes > Animals > Insects > Hymenoptera)
Projected from a reference pathway through KEGG orthologs, so not all of it need apply to this organism.
Only part of this genome's gene assignments is listed here.
Class: Genetic Information Processing > Replication and repair

The Fanconi anemia pathway is required for the efficient repair of damaged DNA, especially interstrand cross-links (ICLs). DNA ICL is directly recognized by FANCM and associated proteins, that recruit the FA core complex. The FA core complex monoubiquitinates FANCD2 and FANCI. The monoubiquitinated FANCD2/FANCI becomes an active form and interacts with a series of DNA repair proteins and facilitates downstream repair pathways. Fanconi anemia is caused by mutations in one of at least 13 FA genes and is characterized by congenital growth abnormalities, bone marrow failure and cancer predisposition.

Interactions and regulation (reference wiring, genes placed by orthology):
* Key: -> activation, -| inhibition, => induced expression, =| repressed expression, --- binding, -+- dissociation, ..> indirect effect, -/- lost interaction, ... state change.
* 124305096 [ATR] phosphorylates FANCI
* 124305740 [WDR48] -| Fancl
* The complex of Fancl + 124305030 [UBE2T] ubiquitinates FANCI
* the complex of 124300536 [RMI1] + Top3alpha/Top3beta --- RpA-70/RPA2/124298223 [RPA3]
* 124308761 [BRCA2] -> 124303121 [RAD51L2]
* 124308761 [BRCA2] -> spn-A
* 124301936 [FAN1] -> Mlh1

Genes:
* Top3alpha (124303551): DNA topoisomerase 3-alpha isoform X1 [K03165; EC 5.6.2.1]
* Top3beta (124308020): DNA topoisomerase 3-beta-1 [K03165; EC 5.6.2.1]
* DNApol-eta (124308957): DNApol-eta [K03509; EC 2.7.7.7]
* PolI (124303387): DNA polymerase iota [K03510; EC 2.7.7.7]
* Rev1 (124307203): DNA repair protein REV1 isoform X1 [K03515; EC 2.7.7.-]
* spn-A (124309062): DNA repair protein RAD51 homolog A [K04482]
* 124305096: serine/threonine-protein kinase ATR-like isoform X1 [K06640; EC 2.7.11.1]
* RpA-70 (124305484): replication protein A 70 kDa DNA-binding subunit [K07466]
* Mlh1 (124306284): DNA mismatch repair protein Mlh1 isoform X1 [K08734]
* 124308761: breast cancer type 2 susceptibility protein homolog isoform X1 [K08775]
* mus81 (124305879): crossover junction endonuclease MUS81 isoform X1 [K08991; EC 3.1.22.-]
* Fancl (124302712): uncharacterized protein LOC124302712 isoform X1 [K10606; EC 2.3.2.27]
* RPA2 (124300338): replication protein A 32 kDa subunit [K10739]
* 124298223: replication protein A 14 kDa subunit-like [K10740]
* mei-9 (124302928): DNA repair endonuclease XPF isoform X1 [K10848; EC 3.1.-.-]
* Ercc1 (124301401): DNA excision repair protein ERCC-1 isoform X1 [K10849]
* 124303121: DNA repair protein RAD51 homolog 3-like isoform X1 [K10870]
* mms4 (124307845): crossover junction endonuclease EME1 isoform X1 [K10882; EC 3.1.22.-]
* FANCI (124302160): Fanconi anemia group I protein [K10895]
* 124300536: recQ-mediated genome instability protein 1-like isoform X1 [K10990]
* 124305030: ubiquitin-conjugating enzyme E2 T-like isoform X1 [K13960; EC 2.3.2.23]
* slx1 (124301061): structure-specific endonuclease subunit slx1 [K15078; EC 3.6.1.-]
* 124305740: WD repeat-containing protein 48 [K15361]
* 124301936: fanconi-associated nuclease 1-like isoform X1 [K15363; EC 3.1.21.-, 3.1.4.1]
